A KEGG organism pathway
Organism: Veillonella rogosae (Prokaryotes > Bacteria > other Bacillota > Veillonella)
Projected from a reference pathway through KEGG orthologs, so not all of it need apply to this organism.

Reaction sequence 1
1. L-Serine => O-Acetyl-L-serine. L-Serine + Acetyl-CoA <=> O-Acetyl-L-serine + CoA (R00586, EC 2.3.1.30). Catalysed by serine O-acetyltransferase: OKW85_00795.
2. O-Acetyl-L-serine + Hydrogen sulfide => L-Cysteine. O-Acetyl-L-serine + Hydrogen sulfide <=> L-Cysteine + Acetate (R00897, EC 2.5.1.47). Catalysed by cysteine synthase: cysK (OKW85_00790), cysK (OKW85_08300).

Further reactions
* Sulfite <=> Hydrogen sulfide. Hydrogen sulfide + 6 Oxidized ferredoxin + 3 H2O <=> Sulfite + 6 Reduced ferredoxin + 6 H+ (R00859, EC 1.8.7.1). Catalysed by sulfite reductase (ferredoxin): OKW85_08795.
* 3'-Phosphoadenylyl sulfate => Adenylyl sulfate. 3'-Phosphoadenylyl sulfate + H2O <=> Adenylyl sulfate + Orthophosphate (R00508, EC 3.1.3.7). Catalysed by bifunctional oligoribonuclease and PAP phosphatase NrnA: OKW85_05550.
* O-Succinyl-L-homoserine + Hydrogen sulfide => Succinate + L-Homocysteine. O-Succinyl-L-homoserine + Hydrogen sulfide <=> L-Homocysteine + Succinate (R01288, EC 2.5.1.48). Catalysed by cystathionine gamma-synthase: OKW85_01420.
* Thiosulfate => Sulfite. Thiosulfate + Cyanide ion <=> Sulfite + Thiocyanate (R01931, EC 2.8.1.1). Catalysed by thiosulfate/3-mercaptopyruvate sulfurtransferase: OKW85_08130.
* L-Homoserine => O-Succinyl-L-homoserine. Succinyl-CoA + L-Homoserine <=> CoA + O-Succinyl-L-homoserine (R01777, EC 2.3.1.46). Catalysed by homoserine O-succinyltransferase/O-acetyltransferase: metA (OKW85_01430).

The pathway described above: Sulfur metabolism - Veillonella rogosae
KEGG pathway vrg00920
Class: Metabolism > Energy metabolism

Modules complete in this genome
* Cysteine biosynthesis, serine => cysteine (M00021)
